A KEGG organism pathway
Organism: Streptococcus orisratti subsp. futianensis FT1-55
The steps and any description are KEGG's general ones. This genome's genes are matched to them by orthology.
Only part of this genome's gene assignments is listed here.

## Reactions
- D-Fructose 6-phosphate => D-Fructose 1,6-bisphosphate. ATP + D-Fructose 6-phosphate <=> ADP + D-Fructose 1,6-bisphosphate (R00756, EC 2.7.1.11). Catalysed by 6-phosphofructokinase 1: pfkA (ACOX92_07345).

Name of this pathway: Methane metabolism - Streptococcus orisratti subsp. futianensis FT1-55
KEGG pathway sori00680
Class: Metabolism > Energy metabolism

Methane is metabolized principally by methanotrophs and methanogens in the global carbon cycle. Methanotrophs consume methane as the only source of carbon, while methanogens produce methane as a metabolic byproduct. Methylotrophs, which are microorganisms that can obtain energy for growth by oxidizing one-carbon compounds, such as methanol and methane, are situated between methanotrophs and methanogens. Methanogens can obtain energy for growth by converting a limited number of substrates to methane under anaerobic conditions. Three types of methanogenic pathways are known: CO2 to methane, methanol to methane, and acetate to methane. Methanogens use 2-mercaptoethanesulfonate (CoM; coenzyme M) as the terminal methyl carrier in methanogenesis and have four enzymes for CoM biosynthesis. Coenzyme B-Coenzyme M heterodisulfide reductase (Hdr), requiring for the final reaction steps of methanogenic pathway, is divided into two types: cytoplasmic HdrABC in most methanogens and membrane-bound HdrED in Methanosarcina species. In methanotrophs and methyltrophs methane is oxidized to form formaldehyde, which is at the diverging point for further oxidation to CO2 for energy source and assimilation for biosynthesis. There are three pathways that convert formaldehyde to C2 or C3 compounds: serine pathway, ribulose monophosphate pathway, and xylulose monophosphate pathway. The first two pathways are found in prokaryotes and the third is found in yeast. As a special case of methylotrophs, various amines can be used as carbon sources in trimethylamine metabolism.
